UDP-alpha-D-glucuronate biosynthesis in Sporothrix brasiliensis 5110

Class: Nucleotide-sugar biosynthesis. Proteins placed by automatic annotation (unreviewed entries).

Sub-pathway: UDP-alpha-D-glucuronate from UDP-alpha-D-glucose
Step 1 of 1: UDP-glucose 6-dehydrogenase (EC 1.1.1.22). Genes: SPBR_02441 (A0A0C2J6N4)
  UDP-alpha-D-glucose + 2 NAD(+) + H2O = UDP-alpha-D-glucuronate + 2 NADH + 3 H(+) [RHEA:23596]
